Organism: Shewanella woodyi ATCC 51908. Proteins placed by automatic annotation (unreviewed entries).

Member: apolipoprotein N-acyltransferase (EC 2.3.1.269). Genes: lnt (Swoo_3700, B1KDV8)
  N-terminal S-1,2-diacyl-sn-glyceryl-L-cysteinyl-[lipoprotein] + a glycerophospholipid = N-acyl-S-1,2-diacyl-sn-glyceryl-L-cysteinyl-[lipoprotein] + a 2-acyl-sn-glycero-3-phospholipid + H(+) [RHEA:48228]

Pathway: lipoprotein biosynthesis (N-acyl transfer) (protein modification) in Shewanella woodyi ATCC 51908.
